Organism: Aquilegia oxysepala
Source: MapMan bin assignment (PLAZA 5.0)

Genes assigned to this bin (2):
- Aqoxy5G01107_Aqoxy5G01108
- Aqoxy6G02008

MapMan bin: Chromatin organisation > post-translational histone modification > histone acetylation > NuA4 histone acetyltransferase complex > assembly platform > platform component EAF1
Identifier: 12.3.1.1.2.1
Parent bin: Chromatin organisation > post-translational histone modification > histone acetylation > NuA4 histone acetyltransferase complex > assembly platform
